A KEGG organism pathway
Organism: Neorhizobium petrolearium (Prokaryotes > Bacteria > Alphaproteobacteria > Neorhizobium)
Projected from a reference pathway through KEGG orthologs, so not all of it need apply to this organism.

Reaction sequence 1:
1. Pyruvate + Thiamin diphosphate => 2-(alpha-Hydroxyethyl)thiamine diphosphate. Pyruvate + Thiamin diphosphate <=> 2-(alpha-Hydroxyethyl)thiamine diphosphate + CO2 (R00014, EC 1.2.4.1). Catalysed by pyruvate dehydrogenase E1 component subunit alpha: pdhA (QEO92_08755); pyruvate dehydrogenase E1 component subunit beta: QEO92_08760; pyruvate dehydrogenase E1 component: QEO92_31555.
2. 2-(alpha-Hydroxyethyl)thiamine diphosphate + Enzyme N6-(lipoyl)lysine <=> [Dihydrolipoyllysine-residue acetyltransferase] S-acetyldihydrolipoyllysine + Thiamin diphosphate (R03270, EC 1.2.4.1). Catalysed by pyruvate dehydrogenase E1 component subunit alpha: pdhA; pyruvate dehydrogenase E1 component subunit beta: QEO92_08760; pyruvate dehydrogenase E1 component: QEO92_31555.
3. [Dihydrolipoyllysine-residue acetyltransferase] S-acetyldihydrolipoyllysine <=> Acetyl-CoA + Enzyme N6-(dihydrolipoyl)lysine. Acetyl-CoA + Enzyme N6-(dihydrolipoyl)lysine <=> CoA + [Dihydrolipoyllysine-residue acetyltransferase] S-acetyldihydrolipoyllysine (R02569, EC 2.3.1.12). Catalysed by pyruvate dehydrogenase E2 component (dihydrolipoyllysine-residue acetyltransferase): QEO92_08765.
* Alternative to steps 1-3: Pyruvate => Acetyl-CoA. Pyruvate + CoA + NAD+ <=> Acetyl-CoA + CO2 + NADH + H+ (R00209, EC 1.2.1.104). Catalysed by pyruvate dehydrogenase E1 component subunit alpha: pdhA; pyruvate dehydrogenase E1 component subunit beta: QEO92_08760; pyruvate dehydrogenase E1 component: QEO92_31555; dihydrolipoyl dehydrogenase: lpdA (QEO92_08780), lpdA (QEO92_16175), lpdA (QEO92_21315); pyruvate dehydrogenase E2 component (dihydrolipoyllysine-residue acetyltransferase): QEO92_08765.
4. Enzyme N6-(dihydrolipoyl)lysine <=> Enzyme N6-(lipoyl)lysine. Enzyme N6-(dihydrolipoyl)lysine + NAD+ <=> Enzyme N6-(lipoyl)lysine + NADH + H+ (R07618, EC 1.8.1.4). Catalysed by dihydrolipoyl dehydrogenase: lpdA.

Reaction sequence 2:
1. (S)-Malate <=> Pyruvate + CO2. (S)-Malate + NADP+ <=> Pyruvate + CO2 + NADPH + H+ (R00216, EC 1.1.1.40). Catalysed by malate dehydrogenase (oxaloacetate-decarboxylating)(NADP+): QEO92_00130, QEO92_09275.
2. Pyruvate <=> Phosphoenolpyruvate. ATP + Pyruvate + Orthophosphate <=> AMP + Phosphoenolpyruvate + Diphosphate (R00206, EC 2.7.9.1). Catalysed by pyruvate, orthophosphate dikinase: ppdK (QEO92_03075).

Further reactions:
* Acetyl phosphate <=> Acetate. ATP + Acetate <=> ADP + Acetyl phosphate (R00315, EC 2.7.2.1). Catalysed by acetate kinase: QEO92_10930.
* Oxaloacetate <=> (S)-Malate. (S)-Malate + NAD+ <=> Oxaloacetate + NADH + H+ (R00342, EC 1.1.1.37). Catalysed by malate dehydrogenase: mdh (QEO92_21350).
* Pyruvate <=> Phosphoenolpyruvate. ATP + Pyruvate + H2O <=> AMP + Phosphoenolpyruvate + Orthophosphate (R00199, EC 2.7.9.2). Catalysed by pyruvate, water dikinase: ppsA (QEO92_18495).
* Phosphoenolpyruvate => Pyruvate. ATP + Pyruvate <=> ADP + Phosphoenolpyruvate (R00200, EC 2.7.1.40). Catalysed by pyruvate kinase: QEO92_10920, pyk (QEO92_16650).
* Acetyl phosphate => Acetate. Acetyl phosphate + H2O <=> Acetate + Orthophosphate (R00317, EC 3.6.1.7). Catalysed by acylphosphatase: QEO92_05345.
* Acetate <=> Acetyl-CoA. ATP + Acetate + CoA <=> ADP + Acetyl-CoA + Orthophosphate (R00229, EC 6.2.1.13). Catalysed by acetate---CoA ligase (ADP-forming): QEO92_29740, QEO92_30310, QEO92_31300.
* Acetate <=> Acetyl adenylate. ATP + Acetate <=> Diphosphate + Acetyl adenylate (R00316, EC 6.2.1.1). Catalysed by acetyl-CoA synthetase: QEO92_20515, acs (QEO92_23515).
* Acetyl adenylate <=> Acetyl-CoA. Acetyl adenylate + CoA <=> AMP + Acetyl-CoA (R00236, EC 6.2.1.1). Catalysed by acetyl-CoA synthetase: QEO92_20515, acs.
* Acetyl-CoA => Acetoacetyl-CoA. 2 Acetyl-CoA <=> CoA + Acetoacetyl-CoA (R00238, EC 2.3.1.9). Catalysed by acetyl-CoA C-acetyltransferase: QEO92_01045, QEO92_21940, QEO92_22100.
* Acetyl-CoA => (S)-Malate. (S)-Malate + CoA <=> Acetyl-CoA + H2O + Glyoxylate (R00472, EC 2.3.3.9). Catalysed by malate synthase: QEO92_23840.
* Pyruvate => Oxaloacetate. ATP + Pyruvate + HCO3- <=> ADP + Orthophosphate + Oxaloacetate (R00344, EC 6.4.1.1). Catalysed by pyruvate carboxylase: pyc (QEO92_21995).
* Acetate <=> Acetyl-CoA. Succinyl-CoA + Acetate <=> Acetyl-CoA + Succinate (R10343, EC 2.8.3.18). Catalysed by succinyl-CoA:acetate CoA-transferase: QEO92_26920.
* Acetyl-CoA => Malonyl-CoA. ATP + Acetyl-CoA + HCO3- <=> ADP + Orthophosphate + Malonyl-CoA (R00742, EC 6.4.1.2). Catalysed by acetyl-CoA carboxylase, biotin carboxylase subunit: accC (QEO92_06845); acetyl-CoA carboxylase carboxyl transferase subunit alpha: QEO92_20800; acetyl-CoA carboxylase carboxyl transferase subunit beta: accD (QEO92_23690); acetyl-CoA carboxylase biotin carboxyl carrier protein: accB (QEO92_06850).
* Acetyl-CoA => alpha-Isopropylmalate. alpha-Isopropylmalate + CoA <=> Acetyl-CoA + 3-Methyl-2-oxobutanoic acid + H2O (R01213, EC 2.3.3.13). Catalysed by 2-isopropylmalate synthase: cimA (QEO92_04830), leuA (QEO92_12735).
* (R)-Lactate => Pyruvate. (R)-Lactate + 2 Ferricytochrome c <=> Pyruvate + 2 Ferrocytochrome c + 2 H+ (R00197, EC 1.1.2.4). Catalysed by D-lactate dehydrogenase (cytochrome): QEO92_11010, QEO92_11580, QEO92_27275.
* Oxaloacetate <=> Phosphoenolpyruvate. ATP + Oxaloacetate <=> ADP + Phosphoenolpyruvate + CO2 (R00341, EC 4.1.1.49). Catalysed by phosphoenolpyruvate carboxykinase (ATP): QEO92_23760.
* Phosphoenolpyruvate => Pyruvate. Nucleoside triphosphate + Pyruvate <=> NDP + Phosphoenolpyruvate (R02320, EC 2.7.1.40). Catalysed by pyruvate kinase: QEO92_10920, pyk.
* (S)-Malate <=> Fumarate. (S)-Malate <=> Fumarate + H2O (R01082, EC 4.2.1.2). Catalysed by fumarate hydratase, class II: fumC (QEO92_09215).
* (S)-Lactate => Pyruvate. (S)-Lactate + 2 Ferricytochrome c <=> Pyruvate + 2 Ferrocytochrome c + 2 H+ (R00196, EC 1.1.2.3). Catalysed by L-lactate dehydrogenase (cytochrome): QEO92_13140.
* Ethanol <=> Acetaldehyde. Ethanol + NADP+ <=> Acetaldehyde + NADPH + H+ (R00746, EC 1.1.1.2). Catalysed by alcohol dehydrogenase (NADP+): QEO92_10760.
* Acetaldehyde <=> Acetyl-CoA. Acetaldehyde + CoA + NAD+ <=> Acetyl-CoA + NADH + H+ (R00228, EC 1.2.1.10). Catalysed by acetaldehyde/propanal dehydrogenase: QEO92_31655.
* Acetaldehyde <=> Acetate. Acetaldehyde + NAD+ + H2O <=> Acetate + NADH + H+ (R00710, EC 1.2.1.3). Catalysed by aldehyde dehydrogenase (NAD+): QEO92_16095, QEO92_20010, QEO92_27485.
* Acetaldehyde <=> Acetate. Acetaldehyde + NADP+ + H2O <=> Acetate + NADPH + H+ (R00711, EC 1.2.1.-). Catalysed by aldehyde dehydrogenase: QEO92_30185.
* Ethanol <=> Acetaldehyde. Ethanol + NAD+ <=> Acetaldehyde + NADH + H+ (R00754, EC 1.1.1.1). Catalysed by alcohol dehydrogenase: QEO92_12170, QEO92_19465; S-(hydroxymethyl)glutathione dehydrogenase / alcohol dehydrogenase: QEO92_10215; alcohol dehydrogenase, propanol-preferring: adhP (QEO92_10910), QEO92_24535, QEO92_27350.
* (R)-S-Lactoylglutathione => (R)-Lactate. (R)-S-Lactoylglutathione + H2O <=> Glutathione + (R)-Lactate (R01736, EC 3.1.2.6). Catalysed by hydroxyacylglutathione hydrolase: QEO92_12410, gloB (QEO92_20700).
* (R)-Lactaldehyde <=> Methylglyoxal. (R)-Lactaldehyde + NAD+ <=> Methylglyoxal + NADH + H+ (R02527, EC 1.1.1.79). Catalysed by glyoxylate/hydroxypyruvate reductase: QEO92_25895.
* (R)-S-Lactoylglutathione <=> Methylglyoxal. (R)-S-Lactoylglutathione <=> Glutathione + Methylglyoxal (R02530, EC 4.4.1.5). Catalysed by lactoylglutathione lyase: gloA (QEO92_08495), QEO92_16115, QEO92_27125.

Compounds on the reference map, across all species:
Pyruvate; Acetyl-CoA; Acetate; Oxaloacetate; Succinate; Formate; Thiamin diphosphate; Phosphoenolpyruvate; Malonyl-CoA; Acetaldehyde; Fumarate; (S)-Malate; (S)-Lactate; Acetyl phosphate; (R)-Lactate; Acetoacetyl-CoA; (S)-Lactaldehyde; Ethanol; Methylglyoxal; (R)-Lactaldehyde; (R)-2-Hydroxybutane-1,2,4-tricarboxylate; (R)-2-Ethylmalate; alpha-Isopropylmalate; Acetylenedicarboxylate; (R)-S-Lactoylglutathione; 2-Hydroxyethylenedicarboxylate; 2-(alpha-Hydroxyethyl)thiamine diphosphate; Acetyl adenylate; 2-Propylmalate; Enzyme N6-(lipoyl)lysine; Enzyme N6-(dihydrolipoyl)lysine; [Dihydrolipoyllysine-residue acetyltransferase] S-acetyldihydrolipoyllysine

The pathway described above: Pyruvate metabolism - Neorhizobium petrolearium
KEGG pathway npm00620
Class: Metabolism > Carbohydrate metabolism

Modules complete in this genome:
* Pyruvate oxidation, pyruvate => acetyl-CoA (M00307)
* CAM (Crassulacean acid metabolism), light (M00169)

Related pathways:
* Glycolysis / Gluconeogenesis; Citrate cycle (TCA cycle); Fatty acid biosynthesis; Alanine, aspartate and glutamate metabolism; Glycine, serine and threonine metabolism; Valine, leucine and isoleucine biosynthesis; Lysine biosynthesis; Glyoxylate and dicarboxylate metabolism; Propanoate metabolism; Butanoate metabolism; Nicotinate and nicotinamide metabolism
